A KEGG organism pathway
Organism: Tessaracoccus flavus (Prokaryotes > Bacteria > Actinomycetota > Tessaracoccus)
The steps and any description are KEGG's general ones. This genome's genes are matched to them by orthology.

Reaction sequence 1:
Step 1: Tetrahydrofolate <=> 5,10-Methylenetetrahydrofolate. 5,10-Methylenetetrahydrofolate + Glycine + H2O <=> Tetrahydrofolate + L-Serine (R00945, EC 2.1.2.1). Catalysed by glycine hydroxymethyltransferase: RPIT_11275.
Step 2: 5,10-Methylenetetrahydrofolate <=> 5,10-Methenyltetrahydrofolate. 5,10-Methylenetetrahydrofolate + NADP+ <=> 5,10-Methenyltetrahydrofolate + NADPH (R01220, EC 1.5.1.5). Catalysed by methylenetetrahydrofolate dehydrogenase (NADP+) / methenyltetrahydrofolate cyclohydrolase: RPIT_09840.
Step 3: 5,10-Methenyltetrahydrofolate <=> 10-Formyltetrahydrofolate. 5,10-Methenyltetrahydrofolate + H2O <=> 10-Formyltetrahydrofolate + H+ (R01655, EC 3.5.4.9). Catalysed by methylenetetrahydrofolate dehydrogenase (NADP+) / methenyltetrahydrofolate cyclohydrolase: RPIT_09840.
Step 4: 10-Formyltetrahydrofolate <=> Tetrahydrofolate. Tetrahydrofolate + Formate + ATP <=> ADP + Orthophosphate + 10-Formyltetrahydrofolate (R00943, EC 6.3.4.3). Catalysed by formate--tetrahydrofolate ligase: RPIT_06035.

Further reactions:
* 5-Methyltetrahydrofolate <=> Tetrahydrofolate. 5-Methyltetrahydrofolate + L-Homocysteine <=> Tetrahydrofolate + L-Methionine (R00946, EC 2.1.1.13). Catalysed by 5-methyltetrahydrofolate--homocysteine methyltransferase: RPIT_06120.
* Tetrahydrofolate <=> 5,10-Methylenetetrahydrofolate. [Protein]-S8-aminomethyldihydrolipoyllysine + Tetrahydrofolate <=> Dihydrolipoylprotein + 5,10-Methylenetetrahydrofolate + Ammonia (R04125, EC 2.1.2.10). Catalysed by glycine cleavage system T protein (aminomethyltransferase): gcvT (RPIT_04140).
* 5,10-Methylenetetrahydrofolate <=> Dihydrofolate. dUMP + 5,10-Methylenetetrahydrofolate <=> Dihydrofolate + dTMP (R02101, EC 2.1.1.45). Catalysed by thymidylate synthase: RPIT_09490.
* Dihydrofolate <=> Tetrahydrofolate. Tetrahydrofolate + NAD+ <=> Dihydrofolate + NADH + H+ (R00936, EC 1.5.1.3). Catalysed by dihydrofolate reductase: RPIT_09480.
* Dihydrofolate <=> Tetrahydrofolate. Tetrahydrofolate + NADP+ <=> Dihydrofolate + NADPH + H+ (R00939, EC 1.5.1.3). Catalysed by dihydrofolate reductase: RPIT_09480.
* 5,10-Methylenetetrahydrofolate => 5-Methyltetrahydrofolate. 5-Methyltetrahydrofolate + NAD+ <=> 5,10-Methylenetetrahydrofolate + NADH + H+ (R07168, EC 1.5.1.54). Catalysed by methylenetetrahydrofolate reductase (NADH): RPIT_03830.
* 5,10-Methenyltetrahydrofolate => Folinic acid. Folinic acid <=> 5,10-Methenyltetrahydrofolate + H2O (R02300, EC 2.1.2.10). Catalysed by glycine cleavage system T protein (aminomethyltransferase): gcvT.
* Folinic acid => 5,10-Methenyltetrahydrofolate. ATP + Folinic acid + H+ <=> ADP + Orthophosphate + 5,10-Methenyltetrahydrofolate (R02301, EC 6.3.3.2). Catalysed by 5-formyltetrahydrofolate cyclo-ligase: RPIT_11030.
* 5,10-Methenyltetrahydrofolate => Tetrahydrofolate. 5'-Phosphoribosylglycinamide + 5,10-Methenyltetrahydrofolate + H2O <=> 5'-Phosphoribosyl-N-formylglycinamide + Tetrahydrofolate (R04326, EC 2.1.2.2). Catalysed by phosphoribosylglycinamide formyltransferase 1: RPIT_09850.
* 10-Formyltetrahydrofolate => Tetrahydrofolate. 10-Formyltetrahydrofolate + H2O <=> Formate + Tetrahydrofolate (R00944, EC 3.5.1.10). Catalysed by formyltetrahydrofolate deformylase: RPIT_09805.
* 10-Formyltetrahydrofolate => Tetrahydrofolate. L-Methionyl-tRNA + 10-Formyltetrahydrofolate <=> Tetrahydrofolate + N-Formylmethionyl-tRNA (R03940, EC 2.1.2.9). Catalysed by methionyl-tRNA formyltransferase: RPIT_06140.
* 10-Formyltetrahydrofolate <=> Tetrahydrofolate. 10-Formyltetrahydrofolate + 5'-Phosphoribosylglycinamide <=> Tetrahydrofolate + 5'-Phosphoribosyl-N-formylglycinamide (R04325, EC 2.1.2.2). Catalysed by phosphoribosylglycinamide formyltransferase 1: RPIT_09850.
* 10-Formyltetrahydrofolate <=> Tetrahydrofolate. 10-Formyltetrahydrofolate + 1-(5'-Phosphoribosyl)-5-amino-4-imidazolecarboxamide <=> Tetrahydrofolate + 1-(5'-Phosphoribosyl)-5-formamido-4-imidazolecarboxamide (R04560, EC 2.1.2.3). Catalysed by phosphoribosylaminoimidazolecarboxamide formyltransferase / IMP cyclohydrolase: RPIT_09845.
* Folate => Tetrahydrofolate. Tetrahydrofolate + 2 NAD+ <=> Folate + 2 NADH + 2 H+ (R00937, EC 1.5.1.3). Catalysed by dihydrofolate reductase: RPIT_09480.
* Folate => Tetrahydrofolate. Tetrahydrofolate + 2 NADP+ <=> Folate + 2 NADPH + 2 H+ (R00940, EC 1.5.1.3). Catalysed by dihydrofolate reductase: RPIT_09480.
* Folate <=> Dihydrofolate. Dihydrofolate + NAD+ <=> Folate + NADH + H+ (R02235, EC 1.5.1.3). Catalysed by dihydrofolate reductase: RPIT_09480.
* Folate <=> Dihydrofolate. Dihydrofolate + NADP+ <=> Folate + NADPH + H+ (R02236, EC 1.5.1.3). Catalysed by dihydrofolate reductase: RPIT_09480.

Name of this pathway: One carbon pool by folate - Tessaracoccus flavus
KEGG pathway tfl00670
Class: Metabolism > Metabolism of cofactors and vitamins

Modules complete in this genome:
* C1-unit interconversion, prokaryotes (M00140)
* Glycine cleavage system (M00621)
